Organism: Rathayibacter tritici. Proteins placed by automatic annotation (unreviewed entries).

Sub-pathway: dUMP from dCTP
Step 1 of 1: dCTP deaminase (dUMP-forming) (EC 3.5.4.30). Genes: dcd (A6122_0373, A0A160KQB6)
  dCTP + 2 H2O = dUMP + NH4(+) + diphosphate [RHEA:19205]

Sub-pathway: dUMP from dCTP (dUTP route)
Step 2 of 2: dUTP diphosphatase (EC 3.6.1.23). Genes: dut (A6122_1362, A0A169BYS0)
  dUTP + H2O = dUMP + diphosphate + H(+) [RHEA:10248]

Pathway: dUMP biosynthesis (pyrimidine metabolism) in Rathayibacter tritici.
